Glutamate metabolism in Pluralibacter gergoviae FB2
Subsystem of EMBL GEMs Pluralibacter gergoviae FB2, a genome-scale metabolic model of Pluralibacter gergoviae FB2. It holds 5 reactions and 8 genes.
The model file names no subsystems; reactions are grouped by the subsystem or pathway that their identifiers have in BiGG, VMH, KEGG or MetaCyc, so a group may be only a fragment of its pathway.

reaction | equation | compartment | EC | gene rule | PMID
Glutaminase | L-Glutamine + H2O → L-Glutamate + Ammonium | periplasm | 6.3.5.5 | WP_043082070.1 or WP_043084428.1 | -
Glutamine synthetase | ATP + L-Glutamate + Ammonium → ADP + L-Glutamine + H+ + Phosphate | cytosol | 6.3.1.2 | glnA or WP_043083044.1 | -
Glutaminase | L-Glutamine + H2O → L-Glutamate + Ammonium | cytosol | 6.3.5.5 | WP_043082070.1 or WP_043083415.1 or glsB | -
Glutamate dehydrogenase  NAD | L-Glutamate + H2O + NAD+ → 2-Oxoglutarate + H+ + NADH + Ammonium | cytosol | 1.4.1.4 | A8H26_RS16980 or WP_043084418.1 | -
Glutamate dehydrogenase (NADP) | L-Glutamate + H2O + NADP+ ⇌ 2-Oxoglutarate + H+ + NADPH + Ammonium | cytosol | 1.4.1.4 | A8H26_RS16980 or WP_043084418.1 | -

Genes: glnA, WP_043083044.1, A8H26_RS16980, WP_043084418.1, WP_043082070.1, WP_043083415.1, glsB, WP_043084428.1